Organism: Ramlibacter tataouinensis TTB310. Proteins placed by automatic annotation (unreviewed entries).

Sub-pathway: D-alanine from L-alanine
Step 1 of 1: alanine racemase (EC 5.1.1.1). Genes: alr2 (Rta_01610, F5Y3D8)
  L-alanine = D-alanine [RHEA:20249]

Pathway: D-alanine biosynthesis (amino-acid biosynthesis) in Ramlibacter tataouinensis TTB310.
